Protoheme biosynthesis in Propioniferax innocua

Class: Porphyrin-containing compound metabolism. Proteins placed by automatic annotation (unreviewed entries).

Member: coproporphyrinogen III oxidase (coproporphyrin-forming) (EC 1.3.3.15). Genes: FB460_2230 (A0A542ZDL0)
  coproporphyrinogen III + 3 O2 = coproporphyrin III + 3 H2O2 [RHEA:43436]
Member: coproporphyrin ferrochelatase (EC 4.99.1.9). Genes: cpfC (FB460_0404, A0A542ZQY4)
  Fe-coproporphyrin III + 2 H(+) = coproporphyrin III + Fe(2+) [RHEA:49572]
